Isopentenyl diphosphate biosynthesis via DXP pathway in Aurantimicrobium photophilum

Class: Isoprenoid biosynthesis. Proteins placed by automatic annotation (unreviewed entries).

Sub-pathway: isopentenyl diphosphate from 1-deoxy-D-xylulose 5-phosphate
Step 1 of 6: 1-deoxy-D-xylulose-5-phosphate reductoisomerase (EC 1.1.1.267). Genes: dxr (AURMO_00491, A0A2Z3RW88)
  2-C-methyl-D-erythritol 4-phosphate + NADP(+) = 1-deoxy-D-xylulose 5-phosphate + NADPH + H(+) [RHEA:13717]
Step 3 of 6: 4-(cytidine 5'-diphospho)-2-C-methyl-D-erythritol kinase (EC 2.7.1.148). Genes: ispE (AURMO_01360, A0A2Z3RZQ2)
  4-CDP-2-C-methyl-D-erythritol + ATP = 4-CDP-2-C-methyl-D-erythritol 2-phosphate + ADP + H(+) [RHEA:18437]
Step 4 of 6: 2-C-methyl-D-erythritol 2,4-cyclodiphosphate synthase (EC 4.6.1.12); 2-C-methyl-D-erythritol 4-phosphate cytidylyltransferase (EC 2.7.7.60). Genes: ispDF (AURMO_01437, A0A2Z3RZ17)
  4-CDP-2-C-methyl-D-erythritol 2-phosphate = 2-C-methyl-D-erythritol 2,4-cyclic diphosphate + CMP [RHEA:23864]
  2-C-methyl-D-erythritol 4-phosphate + CTP + H(+) = 4-CDP-2-C-methyl-D-erythritol + diphosphate [RHEA:13429]
Step 5 of 6: (E)-4-hydroxy-3-methylbut-2-enyl-diphosphate synthase (flavodoxin) (EC 1.17.7.3). Genes: ispG (AURMO_00493, A0A2Z3RWE0)
  (2E)-4-hydroxy-3-methylbut-2-enyl diphosphate + oxidized [flavodoxin] + H2O + 2 H(+) = 2-C-methyl-D-erythritol 2,4-cyclic diphosphate + reduced [flavodoxin] [RHEA:43604]
Step 6 of 6: 4-hydroxy-3-methylbut-2-enyl diphosphate reductase (EC 1.17.7.4). Genes: ispH (AURMO_01257, A0A2Z3RYK4)
  isopentenyl diphosphate + 2 oxidized [2Fe-2S]-[ferredoxin] + H2O = (2E)-4-hydroxy-3-methylbut-2-enyl diphosphate + 2 reduced [2Fe-2S]-[ferredoxin] + 2 H(+) [RHEA:24488]
  dimethylallyl diphosphate + 2 oxidized [2Fe-2S]-[ferredoxin] + H2O = (2E)-4-hydroxy-3-methylbut-2-enyl diphosphate + 2 reduced [2Fe-2S]-[ferredoxin] + 2 H(+) [RHEA:24825]
